L-leucine degradation in Indicator maculatus

Class: Amino-acid degradation. Proteins placed by automatic annotation (unreviewed entries).

Sub-pathway: (S)-3-hydroxy-3-methylglutaryl-CoA from 3-isovaleryl-CoA
Step 1 of 3: isovaleryl-CoA dehydrogenase (EC 1.3.8.4); short-chain acyl-CoA dehydrogenase (EC 1.3.8.1). Genes: Ivd (INDMAC_R05583, A0A7L1G2J4)
  3-methylbutanoyl-CoA + oxidized [electron-transfer flavoprotein] + H(+) = 3-methylbut-2-enoyl-CoA + reduced [electron-transfer flavoprotein] [RHEA:12276]
  butanoyl-CoA + oxidized [electron-transfer flavoprotein] + H(+) = (2E)-butenoyl-CoA + reduced [electron-transfer flavoprotein] [RHEA:24004]
  hexanoyl-CoA + oxidized [electron-transfer flavoprotein] + H(+) = (2E)-hexenoyl-CoA + reduced [electron-transfer flavoprotein] [RHEA:43464]
  pentanoyl-CoA + oxidized [electron-transfer flavoprotein] + H(+) = (2E)-pentenoyl-CoA + reduced [electron-transfer flavoprotein] [RHEA:43456]
Step 2 of 3: methylcrotonoyl-CoA carboxylase (EC 6.4.1.4). Genes: Mccc2_0 (INDMAC_R10103, A0A7L1FZM5), Mccc2_2 (INDMAC_R11309, A0A7L1GNR6)
  3-methylbut-2-enoyl-CoA + hydrogencarbonate + ATP = 3-methyl-(2E)-glutaconyl-CoA + ADP + phosphate + H(+) [RHEA:13589]
